Organism: Plectonema cf. radiosum LEGE 06105. Proteins placed by automatic annotation (unreviewed entries).

Sub-pathway: 7,8-diaminononanoate from 8-amino-7-oxononanoate (SAM route)
Step 1 of 1: adenosylmethionine--8-amino-7-oxononanoate transaminase (EC 2.6.1.62). Genes: bioA (IQ247_04865, A0A8J7JZ86)
  (8S)-8-amino-7-oxononanoate + S-adenosyl-L-methionine = S-adenosyl-4-methylsulfanyl-2-oxobutanoate + (7R,8S)-7,8-diammoniononanoate [RHEA:16861]

Sub-pathway: biotin from 7,8-diaminononanoate
Step 1 of 2: dethiobiotin synthase (EC 6.3.3.3). Genes: bioD (IQ247_05370, A0A8J7F049)
  (7R,8S)-7,8-diammoniononanoate + CO2 + ATP = (4R,5S)-dethiobiotin + ADP + phosphate + 3 H(+) [RHEA:15805]
  (7R,8S)-8-amino-7-(carboxyamino)nonanoate + ATP = (4R,5S)-dethiobiotin + ADP + phosphate + H(+) [RHEA:63684]
Step 2 of 2: biotin synthase (EC 2.8.1.6). Genes: bioB (IQ247_25435, A0A8J7FGJ9)
  (4R,5S)-dethiobiotin + (sulfur carrier)-SH + 2 reduced [2Fe-2S]-[ferredoxin] + 2 S-adenosyl-L-methionine = (sulfur carrier)-H + biotin + 2 5'-deoxyadenosine + 2 L-methionine + 2 oxidized [2Fe-2S]-[ferredoxin] [RHEA:22060]

Not placed at a step:
Member: 8-amino-7-oxononanoate synthase (EC 2.3.1.47). Genes: bioF (IQ247_24435, A0A8J7F5P0)
  6-carboxyhexanoyl-[ACP] + L-alanine + H(+) = (8S)-8-amino-7-oxononanoate + holo-[ACP] + CO2 [RHEA:42288]

Pathway: biotin biosynthesis (cofactor biosynthesis) in Plectonema cf. radiosum LEGE 06105.
